Valine, leucine, and isoleucine metabolism in Marinomonas polaris DSM 16579
Subsystem of EMBL GEMs Marinomonas polaris DSM 16579, a genome-scale metabolic model of Marinomonas polaris DSM 16579. It holds 15 reactions and 13 genes.
The model file names no subsystems; reactions are grouped by the subsystem or pathway that their identifiers have in BiGG, VMH, KEGG or MetaCyc, so a group may be only a fragment of its pathway.

- H+ + 2 Pyruvate → (S)-2-Acetolactate + CO2 in the cytosol. Acetolactate synthase (EC 2.2.1.6), encoded by WP_012069034.1 and WP_072839676.1.
- (R)-2,3-Dihydroxy-3-methylbutanoate + Nicotinamide adenine dinucleotide phosphate ⇌ (S)-2-Acetolactate + H+ + Nicotinamide adenine dinucleotide phosphate - reduced in the cytosol. Ketol-acid reductoisomerase (2,3-dihydroxy-3-methylbutanoate) (EC 1.1.1.86), encoded by WP_072840100.1.
- (R)-2,3-Dihydroxy-3-methylbutanoate → 3-Methyl-2-oxobutanoate + H2O in the cytosol. Dihydroxy-acid dehydratase (2,3-dihydroxy-3-methylbutanoate) (EC 4.2.1.9), encoded by WP_072839232.1 or WP_072840813.1 or WP_072841589.1.
- 3-Methyl-2-oxobutanoate + Acetyl-CoA + H2O → 3-Carboxy-3-hydroxy-4-methylpentanoate + Coenzyme A + H+ in the cytosol. 2-isopropylmalate synthase (EC 2.3.3.13), encoded by WP_072838736.1 or WP_072839220.1.
- 2-Isopropylmaleate + H2O ⇌ 3-Carboxy-3-hydroxy-4-methylpentanoate in the cytosol. 2-isopropylmalate hydratase (EC 4.2.1.33), encoded by WP_072839164.1 and WP_072839165.1.
- 2-Oxoglutarate + L-Valine ⇌ 3-Methyl-2-oxobutanoate + L-Glutamate in the cytosol. Valine transaminase (EC 2.6.1.6), encoded by WP_072837877.1.
- 2-Oxoglutarate + L-Isoleucine ⇌ (S)-3-Methyl-2-oxopentanoate + L-Glutamate in the cytosol. Isoleucine transaminase (EC 2.6.1.42), encoded by WP_072837877.1.
- 2-Oxoglutarate + L-Leucine ⇌ 4-Methyl-2-oxopentanoate + L-Glutamate in the cytosol. Leucine transaminase (EC 2.6.1.67), encoded by WP_072837877.1.
- 3-Carboxy-2-hydroxy-4-methylpentanoate + Nicotinamide adenine dinucleotide → 3-Carboxy-4-methyl-2-oxopentanoate + H+ + Nicotinamide adenine dinucleotide - reduced in the cytosol. 3-isopropylmalate dehydrogenase (EC 1.1.1.85), encoded by WP_072839163.1.
- 3-Carboxy-4-methyl-2-oxopentanoate + H+ → 4-Methyl-2-oxopentanoate + CO2 in the cytosol. 2-Oxo-4-methyl-3-carboxypentanoate decarboxylation (EC 1.1.1.85), spontaneous (no gene).
- 3-Carboxy-2-hydroxy-4-methylpentanoate ⇌ 2-Isopropylmaleate + H2O in the cytosol. 3-isopropylmalate dehydratase (EC 4.2.1.33), encoded by WP_072839164.1 and WP_072839165.1.
- L-Threonine → 2-Oxobutanoate + Ammonium in the cytosol. L-threonine deaminase (EC 4.3.1.19), encoded by WP_072842449.1.
- 2-Oxobutanoate + H+ + Pyruvate → (S)-2-Aceto-2-hydroxybutanoate + CO2 in the cytosol. 2-aceto-2-hydroxybutanoate synthase (EC 2.2.1.6), encoded by WP_012069034.1 and WP_072839676.1.
- (S)-2-Aceto-2-hydroxybutanoate + H+ + Nicotinamide adenine dinucleotide phosphate - reduced ⇌ (R)-2,3-Dihydroxy-3-methylpentanoate + Nicotinamide adenine dinucleotide phosphate in the cytosol. Ketol-acid reductoisomerase (2-Acetolactate) (EC 1.1.1.86), encoded by WP_072840100.1.
- (R)-2,3-Dihydroxy-3-methylpentanoate → (S)-3-Methyl-2-oxopentanoate + H2O in the cytosol. Dihydroxy-acid dehydratase (2,3-dihydroxy-3-methylpentanoate) (EC 4.2.1.9), encoded by WP_072839232.1 or WP_072840813.1 or WP_072841589.1.